A KEGG organism pathway
Organism: Anopheles marshallii (Eukaryotes > Animals > Insects > Diptera)
Derived from the reference map by orthology, which does not show that the pathway is active here.
Only part of this genome's gene assignments is listed here.

Interactions and regulation (reference wiring, genes placed by orthology):
  128714483 [AMFR] activates the complex of RpL40/RpS27A + Marf group (Marf, Miro, Tom70, 128713749 [FKBP8]) by ubiquitination.
  Smurf activates the complex of RpL40/RpS27A + Marf group by ubiquitination.
  The complex of Pink1 + Tom70 + 128719190 [TOM20] + Tom7 activates sina, ari-1 and Atg6.
  The complex of Pink1 + Tom70 + 128719190 [TOM20] + Tom7 activates park by phosphorylation.
  ari-1 activates the complex of RpL40/RpS27A + Marf group by ubiquitination.
  sina activates the complex of RpL40/RpS27A + Marf group by ubiquitination.
  park activates the complex of RpL40/RpS27A + Marf group by ubiquitination.
  park inhibits Marf.
  Mul1 activates the complex of RpL40/RpS27A + Marf group by ubiquitination.
  Usp8 activates park.
  Usp30 inhibits Marf group.
  CkIIalpha/CkIIbeta inhibits 128714045 [FUNDC1] by phosphorylation.
  128714045 [FUNDC1] binds 128708479 [GABARAP].
  Src64B inhibits 128714045 [FUNDC1] by phosphorylation.
  Pgam5 inhibits 128714045 [FUNDC1] by dephosphorylation.
  BNIP3 binds 128708479 [GABARAP].
  128715243 [EIF2AK3] activates eIF2alpha by phosphorylation.
  Ras85D/Ras64B indirectly activates sima.
  sima induces expression of BNIP3.
  bsk activates Jra by phosphorylation.
  128713749 [FKBP8] binds 128708479 [GABARAP].
  Mul1 binds 128708479 [GABARAP].
  128707605 [SAM50] binds 128708479 [GABARAP].
  Phb2 binds 128708479 [GABARAP].
  Rabex-5 activates Rab5.
  The complex of Mon1 + Ccz1 activates Rab7.
  Fis1 activates Tbc1d15-17.
  Tbc1d15-17 activates Rab7.

Genes:
  RpL40 (128713767): ubiquitin-large subunit ribosomal protein L40e [K02927]
  RpS27A (128713576): ubiquitin-small subunit ribosomal protein S27Ae [K02977]
  CkIIalpha (128715828): casein kinase II subunit alpha [K03097; EC 2.7.11.1]
  CkIIbeta (128707060): casein kinase II subunit beta [K03115]
  eIF2alpha (128710246): translation initiation factor 2 subunit 1 [K03237]
  bsk (128713932): stress-activated protein kinase JNK [K04440; EC 2.7.11.24]
  Jra (128715537): transcription factor AP-1 [K04448]
  sina (128715417): E3 ubiquitin-protein ligase SIAH1 [K04506; EC 2.3.2.27]
  park (128711834): parkin [K04556; EC 2.3.2.31]
  Smurf (128719433): E3 ubiquitin ligase SMURF1/2 [K04678; EC 2.3.2.26]
  IKKepsilon (128711601): TANK-binding kinase 1 [K05410; EC 2.7.11.10]
  Pink1 (128718854): PTEN induced putative kinase 1 [K05688; EC 2.7.11.1]
  Src64B (128716154): tyrosine-protein kinase Src [K05704; EC 2.7.10.2]
  Marf (128718996): mitofusin 2 [K06030; EC 3.6.5.-]
  128707605: outer membrane protein insertion porin family [K07277]
  Ras85D (128709723): GTPase KRas [K07827]
  Ras64B (128709785): Ras-related protein R-Ras2 [K07830]
  Miro (128711357): mitochondrial Rho GTPase 1 [K07870; EC 3.6.5.-]
  Rab5 (128716046): Ras-related protein Rab-5B [K07888]
  Rab7 (128710169): Ras-related protein Rab-7A [K07897; EC 3.6.5.2]
  sima (128708674): hypoxia-inducible factor 1 alpha [K08268]
  Atg6 (128718960): beclin [K08334]
  128708479: GABA(A) receptor-associated protein [K08341]
  128715243: eukaryotic translation initiation factor 2-alpha kinase 3 [K08860; EC 2.7.11.1]
  foxo (128718876): forkhead box protein O3 [K09408]
  128713749: FK506-binding protein 8 [K09574; EC 5.2.1.8]
  128714483: E3 ubiquitin-protein ligase AMFR [K10636; EC 2.3.2.36]
  Usp8 (128719148): ubiquitin carboxyl-terminal hydrolase 8 [K11839; EC 3.4.19.12]
  Usp30 (128710084): ubiquitin carboxyl-terminal hydrolase 30 [K11851; EC 3.4.19.12]
  ari-1 (128710058): ariadne-1 [K11968; EC 2.3.2.31]
  TER94 (128715338): transitional endoplasmic reticulum ATPase [K13525]
  BNIP3 (128719210): BCL2/adenovirus E1B 19 kDa protein-interacting protein 3 [K15464]
  Pgam5 (128719537): serine/threonine-protein phosphatase PGAM5 [K15637; EC 3.1.3.16]
  Mul1 (128713860): E3 ubiquitin-protein ligase MUL1 [K15688; EC 2.3.2.27]
  Phb2 (128715818): prohibitin 2 [K17081]
  Tom70 (128714120): mitochondrial import receptor subunit TOM70 [K17768]
  128719190: mitochondrial import receptor subunit TOM20 [K17770]
  Tom7 (128713241): mitochondrial import receptor subunit TOM7 [K17771]
  Atg9 (128709729): autophagy-related protein 9 [K17907]
  Fis1 (128711889): mitochondrial fission 1 protein [K17969]
  128714045: FUN14 domain-containing protein 1 [K17986]
  Rabex-5 (128714152): Rab5 GDP/GTP exchange factor [K20131]
  Tbc1d15-17 (128714700): TBC1 domain family member 15 [K20168]
  Mon1 (128713594): vacuolar fusion protein MON1 [K20195]
  Ccz1 (128714237): vacuolar fusion protein CCZ1, animal type [K27045]

This pathway is Mitophagy - animal - Anopheles marshallii.
KEGG pathway amrs04137
Class: Cellular Processes > Transport and catabolism
